Virion - Adenovirus - Hemitrygon akajei (red stingray)
KEGG pathway haka03267
Organism: Hemitrygon akajei (red stingray) (Eukaryotes > Animals > other Vertebrates > Cartilaginous fishes)
Derived from the reference map by orthology, which does not show that the pathway is active here.
Class: Genetic Information Processing > Information processing in viruses

[Genes]
- cxadr (140727471): coxsackievirus and adenovirus receptor [K06788]
